Pathway: C5-Branched dibasic acid metabolism - Penicillium psychrofluorescens
KEGG pathway ppsf00660
Organism: Penicillium psychrofluorescens (Eukaryotes > Fungi > Ascomycetes > Eurotiomycetes)
Derived from the reference map by orthology, which does not show that the pathway is active here.
Only part of this genome's gene assignments is listed here.
Class: Metabolism > Carbohydrate metabolism

Reactions
- D-erythro-3-Methylmalate <=> 2-Oxobutanoate. 2-Oxobutanoate + CO2 + NADH + H+ <=> D-erythro-3-Methylmalate + NAD+ (R00994, EC 1.1.1.85). Catalysed by 3-isopropylmalate dehydrogenase: leu2A (300786536), PFLUO_LOCUS8580 (300794874).
- Pyruvate => (S)-2-Acetolactate. (S)-2-Acetolactate + CO2 <=> 2 Pyruvate (R00226, EC 2.2.1.6). Catalysed by acetolactate synthase I/III small subunit: PFLUO_LOCUS8113 (300794356).
- cis-Aconitate => Itaconate. cis-Aconitate <=> Itaconate + CO2 (R02243, EC 4.1.1.6). Catalysed by aconitate decarboxylase: PFLUO_LOCUS2461 (300788077), PFLUO_LOCUS7873 (300794088).
- (3S)-Citramalyl-CoA <=> Pyruvate. (3S)-Citramalyl-CoA <=> Acetyl-CoA + Pyruvate (R00237, EC 4.1.3.25). Catalysed by (S)-citramalyl-CoA lyase: PFLUO_LOCUS8834 (300795156).
